Carbohydrate-active enzymes of one genome, by CAZy family (locus or protein name [GenBank protein]).
Glycoside Hydrolases (GH) in 23 proteins; GlycosylTransferases (GT) in 15 proteins; Polysaccharide Lyases (PL) in 1 proteins; Carbohydrate Esterases (CE) in 2 proteins; Carbohydrate-Binding Modules (CBM) in 3 proteins

GH1 (4): ETT73_05230 [QCK25438.1]; ETT73_02655 [QCK24956.1]; ETT73_06370 [QCK25651.1]; ETT73_07770 (LacG) [QCK25896.1]
GH2 (1): ETT73_06330 [QCK25643.1]
GH13 (2): ETT73_08000 [QCK25937.1]; ETT73_08460 (TreC) [QCK26021.1]
GH18 (1): ETT73_07300 [QCK25815.1]
GH23 (1): ETT73_04495 [QCK25298.1]
GH25 (1): ETT73_02755 [QCK24976.1]
GH32 (1): ETT73_07310 [QCK25817.1]
GH38 (1): ETT73_06390 [QCK25655.1]
GH73 (4): ETT73_07120 [QCK25779.1]; ETT73_03595 [QCK25132.1]; ETT73_03600 [QCK25133.1]; ETT73_05675 [QCK25519.1]
GH77 (1): ETT73_05115 (MalQ) [QCK25416.1]
GH84 (1): ETT73_06375 [QCK25652.1]
GH88 (1): ETT73_02860 [QCK24996.1]
GH125 (1): ETT73_06385 [QCK25654.1]
GH170 (1): ETT73_05225 [QCK25437.1]
GHnc (1): ETT73_08750 [QCK26073.1]
GT2 (5): ETT73_03285 [QCK25074.1]; ETT73_02260 [QCK24885.1]; ETT73_03300 [QCK25076.1]; ETT73_03315 [QCK25079.1]; ETT73_08790 [QCK26081.1]
GT4 (3): ETT73_03280 [QCK25073.1]; ETT73_02285 [QCK24890.1]; ETT73_02290 [QCK24891.1]
GT28 (1): ETT73_06090 [QCK25597.1]
GT35 (1): ETT73_05110 (GlgP) [QCK25415.1]
GT51 (3): ETT73_08315 [QCK25995.1]; ETT73_00705 [QCK24602.1]; ETT73_06640 [QCK25691.1]
GT81 (1): ETT73_02425 [QCK24917.1]
GT119 (1): ETT73_02785 [QCK24981.1]
PL12 (1): ETT73_02840 [QCK24992.1]
CE4 (1): ETT73_05420 [QCK25473.1]
CE9 (1): ETT73_06815 (NagA) [QCK25725.1]
CBM41+CBM41+CBM48+GH13 (1): ETT73_07990 [QCK25935.1]
CBM50 (1): ETT73_02085 [QCK24853.1]

This is Streptococcus pyogenes emm57.